A KEGG organism pathway
Organism: Ottowia testudinis (Prokaryotes > Bacteria > Betaproteobacteria > Ottowia)
The steps and any description are KEGG's general ones. This genome's genes are matched to them by orthology.

[Reaction sequence 1 (genes listed for only part of it)]
1) Sulfur-carrier protein => Adenylyl-[sulfur-carrier protein]. Reaction R07459. No gene is listed for this step.
2) Adenylyl-[sulfur-carrier protein] => Thiocarboxy-[sulfur-carrier protein]. Reaction R07461. No gene is listed for this step.
3) New starting compound: Glycine => Iminoglycine. Glycine + Oxygen <=> Iminoglycine + Hydrogen peroxide (R07463, EC 1.4.3.19). Catalysed by glycine oxidase: J1M35_11275.
4) 1-Deoxy-D-xylulose 5-phosphate + Iminoglycine + Thiocarboxy-[sulfur-carrier protein] => 2-[(2R,5Z)-2-Carboxy-4-methylthiazol-5(2H)-ylidene]ethyl phosphate. 1-Deoxy-D-xylulose 5-phosphate + Iminoglycine + Thiocarboxy-[sulfur-carrier protein] <=> 2-[(2R,5Z)-2-Carboxy-4-methylthiazol-5(2H)-ylidene]ethyl phosphate + Sulfur-carrier protein + 2 H2O (R10247, EC 2.8.1.10). Catalysed by thiazole synthase: J1M35_11260.
5) 2-[(2R,5Z)-2-Carboxy-4-methylthiazol-5(2H)-ylidene]ethyl phosphate => 2-(2-Carboxy-4-methylthiazol-5-yl)ethyl phosphate. Reaction R09977. No gene is listed for this step.
6) New starting compound: Aminoimidazole ribotide => 4-Amino-2-methyl-5-(phosphooxymethyl)pyrimidine. Aminoimidazole ribotide + S-Adenosyl-L-methionine <=> 4-Amino-2-methyl-5-(phosphooxymethyl)pyrimidine + 5'-Deoxyadenosine + L-Methionine + Formate + CO (R03472, EC 4.1.99.17). Catalysed by phosphomethylpyrimidine synthase: thiC (J1M35_11285).
7) 4-Amino-2-methyl-5-(phosphooxymethyl)pyrimidine => 4-Amino-5-hydroxymethyl-2-methylpyrimidine diphosphate. ATP + 4-Amino-2-methyl-5-(phosphooxymethyl)pyrimidine <=> ADP + 4-Amino-5-hydroxymethyl-2-methylpyrimidine diphosphate (R04509, EC 2.7.4.7). Catalysed by hydroxymethylpyrimidine/phosphomethylpyrimidine kinase: J1M35_04600, thiD (J1M35_11250); hydroxymethylpyrimidine kinase / phosphomethylpyrimidine kinase / thiamine-phosphate diphosphorylase: thiD (J1M35_11255).
8) 4-Amino-5-hydroxymethyl-2-methylpyrimidine diphosphate + 2-(2-Carboxy-4-methylthiazol-5-yl)ethyl phosphate => Thiamin monophosphate. 4-Amino-5-hydroxymethyl-2-methylpyrimidine diphosphate + 2-(2-Carboxy-4-methylthiazol-5-yl)ethyl phosphate <=> Thiamin monophosphate + Diphosphate + CO2 (R10712, EC 2.5.1.3). Catalysed by hydroxymethylpyrimidine kinase / phosphomethylpyrimidine kinase / thiamine-phosphate diphosphorylase: thiD.
9) Thiamin monophosphate => Thiamin diphosphate. ATP + Thiamin monophosphate <=> ADP + Thiamin diphosphate (R00617, EC 2.7.4.16). Catalysed by thiamine-monophosphate kinase: thiL (J1M35_02805).

[Reaction sequence 2 (genes listed for only part of it)]
1) 5-(2-Hydroxyethyl)-4-methylthiazole => 4-Methyl-5-(2-phosphooxyethyl)thiazole. Reaction R04448. No gene is listed for this step.
2) New starting compound: 4-Amino-5-hydroxymethyl-2-methylpyrimidine => 4-Amino-2-methyl-5-(phosphooxymethyl)pyrimidine. ATP + 4-Amino-5-hydroxymethyl-2-methylpyrimidine <=> ADP + 4-Amino-2-methyl-5-(phosphooxymethyl)pyrimidine (R03471, EC 2.7.1.49). Catalysed by hydroxymethylpyrimidine/phosphomethylpyrimidine kinase: J1M35_04600, thiD; hydroxymethylpyrimidine kinase / phosphomethylpyrimidine kinase / thiamine-phosphate diphosphorylase: thiD.
3) 4-Amino-2-methyl-5-(phosphooxymethyl)pyrimidine => 4-Amino-5-hydroxymethyl-2-methylpyrimidine diphosphate. Reaction R04509 (J1M35_04600, thiD), as in step 7 of reaction sequence 1.
4) 4-Amino-5-hydroxymethyl-2-methylpyrimidine diphosphate + 4-Methyl-5-(2-phosphooxyethyl)thiazole => Thiamin monophosphate. 4-Amino-5-hydroxymethyl-2-methylpyrimidine diphosphate + 4-Methyl-5-(2-phosphooxyethyl)thiazole <=> Diphosphate + Thiamin monophosphate (R03223, EC 2.5.1.3). Catalysed by hydroxymethylpyrimidine kinase / phosphomethylpyrimidine kinase / thiamine-phosphate diphosphorylase: thiD.

[Further reactions]
* Thiamin monophosphate => Thiamine. Thiamin monophosphate + H2O <=> Thiamine + Orthophosphate (R02135, EC 3.1.3.100). Catalysed by ribosome biogenesis GTPase / thiamine phosphate phosphatase: rsgA (J1M35_08550).
* Thiamin diphosphate => Thiamin monophosphate. Thiamin diphosphate + H2O <=> Thiamin monophosphate + Orthophosphate (R00615, EC 3.6.1.-). Catalysed by ribosome biogenesis GTPase / thiamine phosphate phosphatase: rsgA.
* Thiamin diphosphate => Thiamin triphosphate. Thiamin diphosphate + ADP <=> Thiamin triphosphate + AMP (R11319, EC 2.7.4.3). Catalysed by adenylate kinase: adk (J1M35_16755).
* D-Glyceraldehyde 3-phosphate + Pyruvate => 1-Deoxy-D-xylulose 5-phosphate. Pyruvate + D-Glyceraldehyde 3-phosphate <=> 1-Deoxy-D-xylulose 5-phosphate + CO2 (R05636, EC 2.2.1.7). Catalysed by 1-deoxy-D-xylulose-5-phosphate synthase: dxs (J1M35_15775).
* [Enzyme]-cysteine + L-Cysteine => [Enzyme]-S-sulfanylcysteine. [Enzyme]-cysteine + L-Cysteine <=> [Enzyme]-S-sulfanylcysteine + L-Alanine (R07460, EC 2.8.1.7). Catalysed by cysteine desulfurase: J1M35_15340.

This pathway is Thiamine metabolism - Ottowia testudinis.
KEGG pathway otd00730
Class: Metabolism > Metabolism of cofactors and vitamins
